Organism: Sequoiadendron giganteum
Source: MapMan bin assignment (PLAZA 5.0)

Genes assigned to this bin (2):
- SEGI_21837
- SEGI_40746

MapMan bin: Protein homeostasis > ubiquitin-proteasome system > ubiquitin-fold protein conjugation > ubiquitin conjugation (ubiquitylation) > polyubiquitination > Ubc13-Uev1 conjugating E2 complex > component Uev1
Identifier: 19.2.2.1.5.1.2
Parent bin: Protein homeostasis > ubiquitin-proteasome system > ubiquitin-fold protein conjugation > ubiquitin conjugation (ubiquitylation) > polyubiquitination > Ubc13-Uev1 conjugating E2 complex
